MapMan bin: Protein biosynthesis > organelle machinery > translation termination
Species: Cenchrus purpureus
Database: MapMan bin assignment (PLAZA 5.0)
Identifier: 17.7.5
Parent bin: Protein biosynthesis > organelle machinery
Child terms with annotated genes: Protein biosynthesis > organelle machinery > translation termination > peptide chain release factor (PrfA) (6); Protein biosynthesis > organelle machinery > translation termination > peptide chain release factor (PrfB) (9); Protein biosynthesis > organelle machinery > translation termination > ribosome recycling factor (RRF) (9)

Protein biosynthesis > organelle machinery > translation termination > peptide chain release factor (PrfA) (6):
GWHGAORA000141, GWHGAORA043241, GWHGAORA039469, GWHGAORA051010, GWHGAORA004405, GWHGAORA004378

Protein biosynthesis > organelle machinery > translation termination > peptide chain release factor (PrfB) (9):
- GWHGAORA038535
- GWHGAORA006718
- GWHGAORA020950
- GWHGAORA006729
- GWHGAORA027289
- GWHGAORA037735
- GWHGAORA002793
- GWHGAORA020846
- GWHGAORA049062

Protein biosynthesis > organelle machinery > translation termination > ribosome recycling factor (RRF) (9):
- GWHGAORA013492
- GWHGAORA013545
- GWHGAORA022457
- GWHGAORA022465
- GWHGAORA035543
- GWHGAORA035555
- GWHGAORA046251
- GWHGAORA062141
- GWHGAORA065202
